CDP-diacylglycerol biosynthesis I

Organism: Streptococcus pneumoniae D39
Source: SPNE373153Cyc 17.0 (computationally predicted pathway/genome database)

Identifier: PWY-5667
Synonyms: CDP-diacylglycerol biosynthesis
Pathway class: CDP-diacylglycerol Biosynthesis
Part of: phosphatidylglycerol biosynthesis II (non-plastidic)
Evidence: computational

Reactions in order:
1. dihydroxyacetone phosphate + NAD(P)H + H+ => sn-glycerol-3-phosphate + NAD(P)+ (EC 1.1.1.94; GLYC3PDEHYDROGBIOSYN-RXN)
   enzyme: NAD(P)H-dependent glycerol-3-phosphate dehydrogenase, encoded by gpsA (SPD_1918); located in cytoplasm
2. a long-chain acyl-CoA + sn-glycerol-3-phosphate => a 1-acyl-sn-glycerol 3-phosphate + coenzyme A (EC 2.3.1.15; RXN-1381)
   enzyme: glycerol-3-phosphate acyltransferase PlsX, encoded by plsX (SPD_0043); located in cytoplasm
   enzyme: glycerol-3-phosphate acyltransferase PlsY, encoded by SPD_0745; located in cytoplasm
3. a long-chain acyl-CoA + a 1-acyl-sn-glycerol 3-phosphate => a 1,2-diacyl-sn-glycerol 3-phosphate + coenzyme A (EC 2.3.1.51; RXN-1623)
   no enzyme is linked to this step in the database
4. CTP + a 1,2-diacyl-sn-glycerol 3-phosphate + H+ => a CDP-diacylglycerol + diphosphate (EC 2.7.7.41; CDPDIGLYSYN-RXN)
   enzyme: phosphatidate cytidylyltransferase, encoded by cdsA (SPD_0244); located in cytoplasm

Genes (4): gpsA, plsX, SPD_0745, cdsA
